Glycerophospholipid metabolism in Bifidobacterium simiarum

Class: Membrane lipid metabolism. Proteins placed by automatic annotation (unreviewed entries).

Member: glycerol-3-phosphate dehydrogenase [NAD(P)(+)] (EC 1.1.1.94); glycerol-3-phosphate dehydrogenase (NAD(+)) (EC 1.1.1.8). Genes: gpsA (CSQ87_02510, A0A2M9HG32)
  sn-glycerol 3-phosphate + NAD(+) = dihydroxyacetone phosphate + NADH + H(+) [RHEA:11092]
  sn-glycerol 3-phosphate + NADP(+) = dihydroxyacetone phosphate + NADPH + H(+) [RHEA:11096]
